A KEGG organism pathway
Organism: Vibrio europaeus (Prokaryotes > Bacteria > other Gammaproteobacteria > Vibrio)
Genes are placed on KEGG's reference pathway by orthology. The organism may not use every step.

Genes:
rnc (IXK98_21565): ribonuclease III [K03685; EC 3.1.26.3]
orn (IXK98_22625): oligoribonuclease [K13288; EC 3.1.-.-]

The pathway described above: Ribosome biogenesis in eukaryotes - Vibrio europaeus
KEGG pathway veu03008
Class: Genetic Information Processing > Translation
